Organism: Microvirga guangxiensis. Proteins placed by automatic annotation (unreviewed entries).

Sub-pathway: 5-phospho-alpha-D-ribose 1-diphosphate from D-ribose 5-phosphate (route I)
Step 1 of 1: ribose-phosphate diphosphokinase (EC 2.7.6.1). Genes: prs (SAMN02927923_04050, A0A1G5L8T8)
  D-ribose 5-phosphate + ATP = 5-phospho-alpha-D-ribose 1-diphosphate + AMP + H(+) [RHEA:15609]

Sub-pathway: 5-phospho-alpha-D-ribose 1-diphosphate from D-ribose 5-phosphate (route II)
Step 3 of 3: ribose 1,5-bisphosphate phosphokinase (EC 2.7.4.23). Genes: SAMN02927923_03300 (A0A1G5KH86)
  alpha-D-ribose 1,5-bisphosphate + ATP = 5-phospho-alpha-D-ribose 1-diphosphate + ADP [RHEA:20109]

Not placed at a step:
Member: phosphopentomutase (EC 5.4.2.7). Genes: deoB (SAMN02927923_04168, A0A1G5LCB7)
  2-deoxy-alpha-D-ribose 1-phosphate = 2-deoxy-D-ribose 5-phosphate [RHEA:27658]
  alpha-D-ribose 1-phosphate = D-ribose 5-phosphate [RHEA:18793]

Pathway: 5-phospho-alpha-D-ribose 1-diphosphate biosynthesis (metabolic intermediate biosynthesis) in Microvirga guangxiensis.
